# Protein modification > phosphorylation > TKL protein kinase superfamily > receptor-like protein kinase (RLCK-X)

Organism: Secale cereale
Source: MapMan bin assignment (PLAZA 5.0)

Genes assigned to this bin (3):
- GWHGASIY031378
- GWHGASIY035821
- GWHGASIY035827

Identifier: 18.4.1.40
Parent bin: Protein modification > phosphorylation > TKL protein kinase superfamily
